Gut microbiome atlas model msp_0828: Histidine metabolism
Organism: Massiliomicrobiota sp. An80 & An105 & An134 & An142 (metagenomic species pangenome msp_0828)
9 reactions.
The model file names no subsystems; reactions are grouped by the subsystem or pathway that their identifiers have in BiGG, VMH, KEGG or MetaCyc, so a group may be only a fragment of its pathway.

1. 1-(5-Phospho-D-ribosyl)-ATP:pyrophosphate phosphoribosyl-transferase, EC 2.4.2.17
   ATP + PRPP → PPi + Phosphoribosyl-ATP  (cytosol)

2. Phosphoribosyl-ATP pyrophosphohydrolase, EC 3.6.1.31
   H2O + Phosphoribosyl-ATP → PPi + Phosphoribosyl-AMP  (cytosol)

3. 1-(5-phospho-D-ribosyl)-AMP 1,6-hydrolase, EC 3.5.4.19
   H2O + Phosphoribosyl-AMP ⇌ phosphoribosylformiminoaicar-phosphate  (cytosol)

4. N-(5'-Phospho-D-ribosylformimino)-5-amino-1-, EC 5.3.1.16
   phosphoribosylformiminoaicar-phosphate ⇌ phosphoribulosylformimino-AICAR-phosphate  (cytosol)

5. Imidazole-glycerol-3-phosphate synthase, EC 2.4.2.-, 4.1.3.-, 4.3.2.10
   L-Glutamine + phosphoribulosylformimino-AICAR-phosphate → L-Glutamate + H+ + D-erythro-imidazol-glycerol-phosphate + AICAR  (cytosol)

6. 5-Amino-2-oxopentanoate:2-oxoglutarate aminotransferase, EC 2.6.1.9
   2-Oxoglutarate + L-histidinol-phosphate ⇌ L-Glutamate + imidazole acetol-phosphate  (cytosol)

7. D-erythro-1-(Imidazol-4-yl)glycerol 3-phosphate hydro-lyase, EC 4.2.1.19
   D-erythro-imidazol-glycerol-phosphate → H2O + imidazole acetol-phosphate  (cytosol)

8. L-Histidinol-phosphate phosphohydrolase, EC 3.1.3.15
   H2O + L-histidinol-phosphate → Phosphate + H+ + L-Histidinol  (cytosol)

9. Imidazole acetaldehyde:NAD+ oxidoreductase, EC 1.2.1.3
   H2O + NAD + Imidazole acetaldehyde → NADH + 2 H+ + 4-Imidazoleacetate  (cytosol)